Organism: Carpinus fangiana
Source: MapMan bin assignment (PLAZA 5.0)

Genes assigned to this bin (2):
- Cfa002934
- Cfa003467

MapMan bin: Chromatin organisation > nucleosome remodeling > ISWI chromatin remodeling complexes > ISWI-CRA complex > component ARID5
Identifier: 12.4.2.3.2
Parent bin: Chromatin organisation > nucleosome remodeling > ISWI chromatin remodeling complexes > ISWI-CRA complex
